Organism: Populus trichocarpa
Source: MapMan bin assignment (PLAZA 5.0)

Genes assigned to this bin (1):
- LOC7457175 (thioredoxin X, chloroplastic)

MapMan bin: Redox homeostasis > thiol-based redox regulation > thioredoxin activities > X-type thioredoxin
Identifier: 10.4.3.4
Parent bin: Redox homeostasis > thiol-based redox regulation > thioredoxin activities
